CFAP276: predicted functional interactions
Reactome functional interaction network. Organism: Homo sapiens.

- CFAP276 has a predicted functional interaction (classifier score) with CFAP95 (0.89), EFHB (0.89), ENKUR (0.89), TEKT1 (0.90), TEKT2 (0.89).